Protoheme biosynthesis in Cyclobacterium qasimii

Class: Porphyrin-containing compound metabolism. Proteins placed by automatic annotation (unreviewed entries).

Sub-pathway: protoheme from protoporphyrin-IX
Step 1 of 1: protoporphyrin ferrochelatase (EC 4.98.1.1); coproporphyrin ferrochelatase (EC 4.99.1.9). Genes: hemH (CQA01_17460, A0A512CAH5)
  heme b + 2 H(+) = protoporphyrin IX + Fe(2+) [RHEA:22584]
  Fe-coproporphyrin III + 2 H(+) = coproporphyrin III + Fe(2+) [RHEA:49572]
